Pathway: Nicotinate and nicotinamide metabolism - Mycobacteroides salmoniphilum
KEGG pathway msal00760
Organism: Mycobacteroides salmoniphilum (Prokaryotes > Bacteria > Actinomycetota > Mycobacteroides)
Genes are placed on KEGG's reference pathway by orthology. The organism may not use every step.
Class: Metabolism > Metabolism of cofactors and vitamins

NAD biosynthesis, aspartate => quinolinate => NAD (module M00115, complete in this genome):
1. L-Aspartate => Iminoaspartate. L-Aspartate + Oxygen <=> Iminoaspartate + Hydrogen peroxide (R00481, EC 1.4.3.16). Catalysed by L-aspartate oxidase: nadB_2 (DSM43276_02371).
2. Iminoaspartate => Quinolinate. Quinolinate + 2 H2O + Orthophosphate <=> Iminoaspartate + Glycerone phosphate (R04292, EC 2.5.1.72). Catalysed by quinolinate synthase: nadA (DSM43276_02372).
3. Quinolinate => Nicotinate D-ribonucleotide. Nicotinate D-ribonucleotide + Diphosphate + CO2 <=> Quinolinate + 5-Phospho-alpha-D-ribose 1-diphosphate (R03348, EC 2.4.2.19). Catalysed by nicotinate-nucleotide pyrophosphorylase (carboxylating): nadC (DSM43276_02370).
4. Nicotinate D-ribonucleotide <=> Deamino-NAD+. ATP + Nicotinate D-ribonucleotide <=> Diphosphate + Deamino-NAD+ (R03005, EC 2.7.7.18). Catalysed by nicotinate-nucleotide adenylyltransferase: nadD (DSM43276_01483).
5. Deamino-NAD+ => NAD+. ATP + Deamino-NAD+ + Ammonia <=> AMP + Diphosphate + NAD+ (R00189, EC 6.3.1.5). Catalysed by NAD+ synthase: nadE (DSM43276_03221).

Further reactions:
* Maleic acid <=> Fumarate (R01087, EC 5.2.1.1). Catalysed by maleate isomerase: DSM43276_04268.
* Succinate semialdehyde => Succinate. Succinate semialdehyde + NAD+ + H2O <=> Succinate + NADH + H+ (R00713, EC 1.2.1.16). Catalysed by succinate-semialdehyde dehydrogenase / glutarate-semialdehyde dehydrogenase: gabD1 (DSM43276_03288), davD_1 (DSM43276_04089), davD_2 (DSM43276_04273).
* Succinate semialdehyde => Succinate. Succinate semialdehyde + NADP+ + H2O <=> Succinate + NADPH + H+ (R00714, EC 1.2.1.16, 1.2.1.79). Catalysed by succinate-semialdehyde dehydrogenase / glutarate-semialdehyde dehydrogenase: gabD1, davD_1, davD_2.
* Nicotinate D-ribonucleotide <=> Nicotinate. Nicotinate D-ribonucleotide + Diphosphate + ADP + Orthophosphate <=> Nicotinate + 5-Phospho-alpha-D-ribose 1-diphosphate + ATP + H2O + H+ (R01724, EC 6.3.4.21). Catalysed by nicotinate phosphoribosyltransferase: pncB1 (DSM43276_01337).
* Nicotinate D-ribonucleoside <=> Nicotinate. Nicotinate D-ribonucleoside + Orthophosphate <=> Nicotinate + alpha-D-Ribose 1-phosphate + H+ (R02295, EC 2.4.2.1). Catalysed by purine-nucleoside phosphorylase: punA (DSM43276_03457).
* Deamino-NAD+ => Nicotinate D-ribonucleotide. Deamino-NAD+ + H2O <=> AMP + Nicotinate D-ribonucleotide (R03004, EC 3.6.1.22, 3.6.1.9). Catalysed by NAD+ diphosphatase: nudC (DSM43276_03338); nucleoside triphosphate diphosphatase: mazG (DSM43276_01014).
* Nicotinamide => Nicotinate. Nicotinamide + H2O <=> Nicotinate + Ammonia (R01268, EC 3.5.1.19). Catalysed by nicotinamidase/pyrazinamidase: DSM43276_01335.
* NAD+ => Nicotinamide D-ribonucleotide. NAD+ + H2O <=> AMP + Nicotinamide D-ribonucleotide (R00103, EC 3.6.1.22, 3.6.1.9). Catalysed by NAD+ diphosphatase: nudC; nucleoside triphosphate diphosphatase: mazG.
* Nicotinamide D-ribonucleotide <=> NAD+. ATP + Nicotinamide D-ribonucleotide <=> Diphosphate + NAD+ (R00137, EC 2.7.7.18). Catalysed by nicotinate-nucleotide adenylyltransferase: nadD.
* NAD+ => NADP+. ATP + NAD+ <=> ADP + NADP+ (R00104, EC 2.7.1.23). Catalysed by NAD+ kinase: ppnK (DSM43276_02080).
* NAD+ <=> NADP+. NADPH + NAD+ <=> NADP+ + NADH (R00112, EC 1.6.1.1). Catalysed by NAD(P) transhydrogenase: sthA (DSM43276_02813).
* NAD+ => Nicotinamide. NAD+ + Histone N6-acetyl-L-lysine + H2O <=> Nicotinamide + Histone-L-lysine + O-Acetyl-ADP-ribose + H+ (R10633, EC 2.3.1.286). Catalysed by NAD-dependent protein deacetylase/lipoamidase: cobB_3 (DSM43276_03255).
* NAD+ => Nicotinamide. NAD+ + Protein N6-acetyl-L-lysine + H2O <=> Nicotinamide + Protein lysine + O-Acetyl-ADP-ribose + H+ (R10634, EC 2.3.1.286). Catalysed by NAD-dependent protein deacetylase/lipoamidase: cobB_3.
* NAD+ <=> NADP+. NADPH + NAD+ + H+ <=> NADP+ + NADH + H+ (R13176, EC 7.1.1.1). Catalysed by proton-translocating NAD(P)+ transhydrogenase subunit alpha: pntA (DSM43276_04419), pntAA (DSM43276_04420); proton-translocating NAD(P)+ transhydrogenase subunit beta: pntB (DSM43276_04418).
* Nicotinamide D-ribonucleotide <=> Nicotinamide. Nicotinamide D-ribonucleotide + Diphosphate <=> Nicotinamide + 5-Phospho-alpha-D-ribose 1-diphosphate (R01271, EC 2.4.2.12). Catalysed by nicotinamide phosphoribosyltransferase: DSM43276_00888.
* Nicotinamide-beta-riboside <=> Nicotinamide. Nicotinamide-beta-riboside + Orthophosphate <=> Nicotinamide + alpha-D-Ribose 1-phosphate (R02294, EC 2.4.2.1). Catalysed by purine-nucleoside phosphorylase: punA.

Modules complete in this genome:
* NAD biosynthesis, aspartate => quinolinate => NAD (M00115)
